Glutamate metabolism in Dehalobacter restrictus DSM 9455 PER K23 DSM 9455
Subsystem of EMBL GEMs Dehalobacter restrictus DSM 9455 PER K23 DSM 9455, a genome-scale metabolic model of Dehalobacter restrictus DSM 9455 PER K23 DSM 9455. It holds 3 reactions and 5 genes.
The model file names no subsystems; reactions are grouped by the subsystem or pathway that their identifiers have in BiGG, VMH, KEGG or MetaCyc, so a group may be only a fragment of its pathway.

reaction | equation | compartment | EC | gene rule | PMID
Glutamine synthetase | ATP + L-Glutamate + Ammonium -> ADP + L-Glutamine + H+ + Phosphate | cytosol | 6.3.1.2 | WP_019225979.1 or WP_025206077.1 | -
Glutamate synthase (NADPH) | 2-Oxoglutarate + L-Glutamine + H+ + NADPH -> 2 L-Glutamate + NADP+ | cytosol | 1.4.1.13 | WP_019225395.1 and WP_019225587.1 | -
Glutamate dehydrogenase (NADP) | L-Glutamate + H2O + NADP+ <-> 2-Oxoglutarate + H+ + NADPH + Ammonium | cytosol | 1.4.1.4 | WP_025206067.1 | -